Organism: Streptomyces benahoarensis. Proteins placed by automatic annotation (unreviewed entries).

Member: carnitine 3-dehydrogenase (EC 1.1.1.108). Genes: FNZ23_16470 (A0A553ZBM6)
  carnitine + NAD(+) = 3-dehydrocarnitine + NADH + H(+) [RHEA:19265]

Pathway: carnitine metabolism (amine and polyamine metabolism) in Streptomyces benahoarensis.
